Glycerol degradation via glycerol kinase pathway in Pelagibacterium luteolum

Class: Polyol metabolism. Proteins placed by automatic annotation (unreviewed entries).

Sub-pathway: sn-glycerol 3-phosphate from glycerol
Step 1 of 1: glycerol kinase (EC 2.7.1.30). Genes: glpK (SAMN04487974_102508, A0A1G7U2S7)
  glycerol + ATP = sn-glycerol 3-phosphate + ADP + H(+) [RHEA:21644]
